Organism: Intrasporangium calvum DSM 43043, genome GCF_000184685.1 (Actinomycetota); 4 of 4 orthologous groups of one pathway present.

- ProB, Glutamate 5-kinase (COG0263; EC 2.7.2.11): INTCA_RS07070 (WP_013492229.1, 370 aa)
- ProA, Gamma-glutamyl phosphate reductase (COG0014; EC 1.2.1.41): INTCA_RS07110 (WP_013492237.1, 427 aa)
- ProC, Pyrroline-5-carboxylate reductase (COG0345; EC 1.5.1.2): INTCA_RS03240 (WP_013491508.1, 268 aa)
- OCDMu, Ornithine cyclodeaminase (COG2423; EC 4.3.1.12): INTCA_RS00590 (WP_013490998.1, 311 aa)

Pathway or system: Proline biosynthesis.
